Pathway: Alanine, aspartate and glutamate metabolism - Cytobacillus kochii
KEGG pathway bko00250
Organism: Cytobacillus kochii (Prokaryotes > Bacteria > Bacilli > Cytobacillus)
The steps and any description are KEGG's general ones. This genome's genes are matched to them by orthology.
Class: Metabolism > Amino acid metabolism

Reactions:
- L-Glutamate <=> Ammonia + 2-Oxoglutarate. L-Glutamate + NAD+ + H2O <=> 2-Oxoglutarate + Ammonia + NADH + H+ (R00243, EC 1.4.1.2). Catalysed by glutamate dehydrogenase: CKF48_18780.
- L-Glutamate <=> Ammonia + 2-Oxoglutarate. L-Glutamate + NADP+ + H2O <=> 2-Oxoglutarate + Ammonia + NADPH + H+ (R00248, EC 1.4.1.13). Catalysed by glutamate synthase (NADPH) large chain: CKF48_03220.
- L-Glutamine + 2-Oxoglutarate => L-Glutamate. 2 L-Glutamate + NADP+ <=> L-Glutamine + 2-Oxoglutarate + NADPH + H+ (R00114, EC 1.4.1.13). Catalysed by glutamate synthase (NADPH) large chain: CKF48_03220.
- L-Glutamate => L-Glutamine. ATP + L-Glutamate + Ammonia <=> ADP + Orthophosphate + L-Glutamine (R00253, EC 6.3.1.2). Catalysed by glutamine synthetase: glnA (CKF48_00140).
- L-Glutamine => Ammonia + L-Glutamate. L-Glutamine + H2O <=> L-Glutamate + Ammonia (R00256, EC 3.5.1.2, 6.3.5.5). Catalysed by glutaminase: glsA (CKF48_01320); carbamoyl-phosphate synthase large subunit: CKF48_00935, CKF48_02205; carbamoyl-phosphate synthase small subunit: CKF48_00940, CKF48_02210.
- L-Glutamine => Carbamoyl phosphate. 2 ATP + L-Glutamine + HCO3- + H2O <=> 2 ADP + Orthophosphate + L-Glutamate + Carbamoyl phosphate (R00575, EC 6.3.5.5). Catalysed by carbamoyl-phosphate synthase large subunit: CKF48_00935, CKF48_02205; carbamoyl-phosphate synthase small subunit: CKF48_00940, CKF48_02210.
- 2-Oxoglutaramate => 2-Oxoglutarate. 2-Oxoglutaramate + H2O <=> 2-Oxoglutarate + Ammonia (R00269, EC 3.5.1.3). Catalysed by omega-amidase: CKF48_01655.
- L-Glutamine => D-Glucosamine 6-phosphate. L-Glutamine + D-Fructose 6-phosphate <=> L-Glutamate + D-Glucosamine 6-phosphate (R00768, EC 2.6.1.16). Catalysed by glutamine---fructose-6-phosphate transaminase (isomerizing): glmS (CKF48_09205).
- L-Glutamine => 5-Phosphoribosylamine. 5-Phosphoribosylamine + Diphosphate + L-Glutamate <=> L-Glutamine + 5-Phospho-alpha-D-ribose 1-diphosphate + H2O (R01072, EC 2.4.2.14). Catalysed by amidophosphoribosyltransferase: CKF48_07240.
- (S)-1-Pyrroline-5-carboxylate <=> L-Glutamate. (S)-1-Pyrroline-5-carboxylate + NAD+ + 2 H2O <=> L-Glutamate + NADH + H+ (R00707, EC 1.2.1.88). Catalysed by 1-pyrroline-5-carboxylate dehydrogenase: pruA (CKF48_04285), pruA (CKF48_07125).
- (S)-1-Pyrroline-5-carboxylate <=> L-Glutamate. (S)-1-Pyrroline-5-carboxylate + NADP+ + 2 H2O <=> L-Glutamate + NADPH + H+ (R00708, EC 1.2.1.88). Catalysed by 1-pyrroline-5-carboxylate dehydrogenase: pruA.
- Pyruvate => L-Alanine. L-Alanine + NAD+ + H2O <=> Pyruvate + Ammonia + NADH + H+ (R00396, EC 1.4.1.1). Catalysed by alanine dehydrogenase: ald (CKF48_14935).
- 2-Oxosuccinamate => Oxaloacetate. 2-Oxosuccinamate + H2O <=> Oxaloacetate + Ammonia (R00348, EC 3.5.1.3). Catalysed by omega-amidase: CKF48_01655.
- L-Aspartate <=> Oxaloacetate. L-Aspartate + 2-Oxoglutarate <=> Oxaloacetate + L-Glutamate (R00355, EC 2.6.1.1). Catalysed by aspartate aminotransferase: CKF48_19090.
- L-Aspartate => Oxaloacetate. L-Aspartate + H2O + Oxygen <=> Oxaloacetate + Ammonia + Hydrogen peroxide (R00357, EC 1.4.3.16, 1.4.3.2). Catalysed by L-aspartate oxidase: CKF48_17065; L-amino-acid oxidase: CKF48_19770.
- L-Asparagine => L-Aspartate. L-Asparagine + H2O <=> L-Aspartate + Ammonia (R00485, EC 3.5.1.1). Catalysed by L-asparaginase: CKF48_18790.
- L-Aspartate => Fumarate. L-Aspartate <=> Fumarate + Ammonia (R00490, EC 4.3.1.1). Catalysed by aspartate ammonia-lyase: aspA (CKF48_08885).
- L-Aspartate <=> L-Asparagine. ATP + L-Aspartate + L-Glutamine + H2O <=> AMP + Diphosphate + L-Asparagine + L-Glutamate (R00578, EC 6.3.5.4). Catalysed by asparagine synthase (glutamine-hydrolysing): asnB (CKF48_02305), CKF48_15125, asnB (CKF48_15680).
- L-Aspartate => N6-(1,2-Dicarboxyethyl)-AMP. GTP + IMP + L-Aspartate <=> GDP + Orthophosphate + N6-(1,2-Dicarboxyethyl)-AMP (R01135, EC 6.3.4.4). Catalysed by adenylosuccinate synthase: CKF48_10960.
- N6-(1,2-Dicarboxyethyl)-AMP => Fumarate. N6-(1,2-Dicarboxyethyl)-AMP <=> Fumarate + AMP (R01083, EC 4.3.2.2). Catalysed by adenylosuccinate lyase: CKF48_07265.
- L-Aspartate => N-Carbamoyl-L-aspartate. Carbamoyl phosphate + L-Aspartate <=> Orthophosphate + N-Carbamoyl-L-aspartate (R01397, EC 2.1.3.2). Catalysed by aspartate carbamoyltransferase catalytic subunit: CKF48_00950.
- L-Aspartate => N-(L-Arginino)succinate. ATP + L-Citrulline + L-Aspartate <=> AMP + Diphosphate + N-(L-Arginino)succinate (R01954, EC 6.3.4.5). Catalysed by argininosuccinate synthase: CKF48_16355.
- N-(L-Arginino)succinate => Fumarate. N-(L-Arginino)succinate <=> Fumarate + L-Arginine (R01086, EC 4.3.2.1). Catalysed by argininosuccinate lyase: CKF48_11855, argH (CKF48_16360).
